Phosphatidylcholine biosynthesis in Tolypocladium capitatum

Class: Phospholipid metabolism. Proteins placed by automatic annotation (unreviewed entries).

Member: phosphatidylethanolamine N-methyltransferase (EC 2.1.1.17). Genes: TCAP_02470 (A0A2K3QJ89)
  a 1,2-diacyl-sn-glycero-3-phosphoethanolamine + S-adenosyl-L-methionine = a 1,2-diacyl-sn-glycero-3-phospho-N-methylethanolamine + S-adenosyl-L-homocysteine + H(+) [RHEA:11164]
Member: phosphatidyl-N-methylethanolamine N-methyltransferase (EC 2.1.1.71). Genes: TCAP_01867 (A0A2K3QKZ1)
  a 1,2-diacyl-sn-glycero-3-phospho-N-methylethanolamine + S-adenosyl-L-methionine = a 1,2-diacyl-sn-glycero-3-phospho-N,N-dimethylethanolamine + S-adenosyl-L-homocysteine + H(+) [RHEA:32735]
  a 1,2-diacyl-sn-glycero-3-phospho-N,N-dimethylethanolamine + S-adenosyl-L-methionine = a 1,2-diacyl-sn-glycero-3-phosphocholine + S-adenosyl-L-homocysteine + H(+) [RHEA:32739]
